Pathway: beta-Lactam resistance - Allocoprococcus comes
KEGG pathway ccom01501
Organism: Allocoprococcus comes (Prokaryotes > Bacteria > Clostridia > Allocoprococcus)
The steps and any description are KEGG's general ones. This genome's genes are matched to them by orthology.
Class: Human Diseases > Drug resistance: antimicrobial

Interactions and regulation (reference wiring, genes placed by orthology)
- Key: -> activation, -| inhibition, => induced expression, =| repressed expression, --- binding, -+- dissociation, ..> indirect effect, -/- lost interaction, ... state change.
- beta-Lactam antibiotics -| I6K69_04890 [mrcA]; I6K69_02120 [mrdA]
- beta-Lactam antibiotics -> I6K69_04905 [oppA] group (I6K69_04905 [oppA], I6K69_07655 [oppA], I6K69_08060 [oppA], I6K69_04925 [oppB], I6K69_07650 [oppB], I6K69_08055 [oppB], I6K69_04920 [oppC], I6K69_07645 [oppC], I6K69_08050 [oppC], I6K69_01540 [oppD], I6K69_04915 [oppD], I6K69_07640 [oppD], I6K69_08045 [oppD], I6K69_01545 [oppF], I6K69_04910 [oppF], I6K69_07635 [oppF], I6K69_08040 [oppF]) (indirect effect)

Genes
- I6K69_04905: peptide ABC transporter substrate-binding protein [K15580]
- I6K69_07655: peptide ABC transporter substrate-binding protein [K15580]
- I6K69_08060: peptide ABC transporter substrate-binding protein [K15580]
- I6K69_04925: ABC transporter permease [K15581]
- I6K69_07650: ABC transporter permease [K15581]
- I6K69_08055: ABC transporter permease [K15581]
- I6K69_04920: ABC transporter permease [K15582]
- I6K69_07645: ABC transporter permease [K15582]
- I6K69_08050: ABC transporter permease [K15582]
- I6K69_01540: ABC transporter ATP-binding protein [K15583]
- I6K69_04915: ABC transporter ATP-binding protein [K15583]
- I6K69_07640: ABC transporter ATP-binding protein [K15583]
- I6K69_08045: ABC transporter ATP-binding protein [K15583]
- I6K69_01545: ABC transporter ATP-binding protein [K10823]
- I6K69_04910: ATP-binding cassette domain-containing protein [K10823]
- I6K69_07635: ATP-binding cassette domain-containing protein [K10823]
- I6K69_08040: ATP-binding cassette domain-containing protein [K10823]
- I6K69_04890: PBP1A family penicillin-binding protein [K05366; EC 2.4.99.28, 3.4.16.4]
- I6K69_02120: penicillin-binding protein [K05515; EC 3.4.16.4]
